Pyruvate metabolism in Thaumasiovibrio occultus C4II189
Subsystem of EMBL GEMs Thaumasiovibrio occultus C4II189, a genome-scale metabolic model of Thaumasiovibrio occultus C4II189. It holds 11 reactions and 14 genes.
The model file names no subsystems; reactions are grouped by the subsystem or pathway that their identifiers have in BiGG, VMH, KEGG or MetaCyc, so a group may be only a fragment of its pathway.

reaction | equation | compartment | EC | gene rule | PMID
Acetate kinase | Acetate + ATP ⇌ Acetyl phosphate + ADP | cytosol | 2.7.2.15 | WP_086937993.1 or WP_086938197.1 or WP_086941042.1 | -
Phosphotransacetylase | Acetyl-CoA + Phosphate ⇌ Acetyl phosphate + CoA | cytosol | 2.3.1.8 | WP_086941043.1 | -
Acetyl-CoA synthetase | Acetate + ATP + CoA → Acetyl-CoA + AMP + Diphosphate | cytosol | 6.2.1.1 | WP_086938096.1 | -
Acetaldehyde dehydrogenase (acetylating) | Acetaldehyde + CoA + NAD+ ⇌ Acetyl-CoA + H+ + NADH | cytosol | 1.2.1.10 | WP_086940212.1 | -
Acetaldehyde dehydrogenase | Acetyl-CoA + 2 H+ + 2 NADH → CoA + Ethanol + 2 NAD+ | cytosol | - | WP_086940212.1 | -
Alcohol dehydrogenase (ethanol) | Ethanol + NAD+ ⇌ Acetaldehyde + H+ + NADH | cytosol | 1.1.1.71 | WP_086937567.1 or WP_086939475.1 or WP_086940212.1 or WP_086940566.1 | -
Alcohol dehydrogenase  reverse rxn  acetaldehyde   ethanol | Acetaldehyde + H+ + NADH → Ethanol + NAD+ | cytosol | 1.1.1.71 | WP_086939475.1 or WP_086940566.1 | -
D-Lactaldehyde NAD+ oxidoreductase (glutathione-formylating) | Reduced glutathione + D-Lactaldehyde + NAD+ ⇌ H+ + (R)-S-Lactoylglutathione + NADH | cytosol | - | WP_086937567.1 | -
D-lactate dehydrogenase | D-Lactate + NAD+ ⇌ H+ + NADH + Pyruvate | cytosol | 1.1.1.28 | WP_086937600.1 | -
Pyruvate formate lyase | CoA + Pyruvate → Acetyl-CoA + Formate | cytosol | 2.3.1.54 | WP_086940508.1 or WP_086941025.1 or (WP_086940508.1 and WP_086941026.1) or (WP_086941025.1 and WP_086941026.1) or (WP_086940508.1 and WP_086941025.1 and WP_086941026.1) | -
Oxaloacetate decarboxylase | H+ + Oxaloacetate → CO2 + Pyruvate | cytosol | 4.1.1.3 | WP_086939517.1 | -

Genes: WP_086940212.1, WP_086937993.1, WP_086938197.1, WP_086941042.1, WP_086938096.1, WP_086939475.1, WP_086940566.1, WP_086937567.1, WP_086937600.1, WP_086939517.1, WP_086940508.1, WP_086941025.1, WP_086941026.1, WP_086941043.1